One subsystem of phaeogem Pelvetia canaliculata, a genome-scale metabolic model of Pelvetia canaliculata: 5 reactions and 19 genes.

1. tetrahydrofolylpolyglutamate synthase
   a tetrahydrofolate + L-glutamate + ATP -> a tetrahydrofolate + ADP + phosphate  (cytosol)
   Genes: (P_canaliculata_contig1138_1768_1) or (P_canaliculata_contig2340_11347_1) or (P_canaliculata_contig7481_21084_1) or (P_canaliculata_contig17680_8954_1) or (P_canaliculata_contig24576_11740_1) or (P_canaliculata_contig9638_23679_1 and P_canaliculata_contig17680_8954_1) or (P_canaliculata_contig9638_23679_1) or (P_canaliculata_contig876_22612_1) or (P_canaliculata_contig2_9998_1) or (P_canaliculata_contig77733_21439_1) or (P_canaliculata_contig11183_1536_1)

2. Formate:tetrahydrofolate ligase (ADP-forming)
   a tetrahydrofolate + ATP + formate -> an N10-formyltetrahydrofolate + ADP + phosphate  (cytosol)
   Genes: (P_canaliculata_contig71_20622_1) or (P_canaliculata_contig13134_4066_1) or (P_canaliculata_contig1737_8785_1)

3. tetrahydrofolylpolyglutamate synthase
   an N10-formyltetrahydrofolate + L-glutamate + ATP -> an N10-formyltetrahydrofolate + ADP + phosphate  (cytosol)
   Genes: (P_canaliculata_contig1138_1768_1) or (P_canaliculata_contig2340_11347_1) or (P_canaliculata_contig7481_21084_1) or (P_canaliculata_contig17680_8954_1) or (P_canaliculata_contig24576_11740_1) or (P_canaliculata_contig9638_23679_1) or (P_canaliculata_contig876_22612_1) or (P_canaliculata_contig9638_23679_1 and P_canaliculata_contig17680_8954_1) or (P_canaliculata_contig2_9998_1) or (P_canaliculata_contig77733_21439_1) or (P_canaliculata_contig11183_1536_1)

4. 5,10-Methylenetetrahydrofolate:glycine hydroxymethyltransferase
   L-serine + a tetrahydrofolate <-> glycine + a 5,10-methylenetetrahydrofolate + H2O  (cytosol)
   Genes: (P_canaliculata_contig2858_13083_1) or (P_canaliculata_contig6364_19736_1) or (P_canaliculata_contig37445_15269_1) or (P_canaliculata_contig1471_5947_1) or (P_canaliculata_contig3347_14366_1) or (P_canaliculata_contig9293_23291_1)

5. tetrahydrofolylpolyglutamate synthase
   L-glutamate + ATP + a 5,10-methylenetetrahydrofolate -> a 5,10-methylenetetrahydrofolate + ADP + phosphate  (cytosol)
   Genes: (P_canaliculata_contig77733_21439_1) or (P_canaliculata_contig17680_8954_1) or (P_canaliculata_contig2340_11347_1) or (P_canaliculata_contig1138_1768_1) or (P_canaliculata_contig24576_11740_1) or (P_canaliculata_contig11183_1536_1) or (P_canaliculata_contig7481_21084_1) or (P_canaliculata_contig9638_23679_1) or (P_canaliculata_contig9638_23679_1 and P_canaliculata_contig17680_8954_1) or (P_canaliculata_contig2_9998_1) or (P_canaliculata_contig876_22612_1)

Genes: P_canaliculata_contig1138_1768_1, P_canaliculata_contig2340_11347_1, P_canaliculata_contig7481_21084_1, P_canaliculata_contig17680_8954_1, P_canaliculata_contig24576_11740_1, P_canaliculata_contig9638_23679_1, P_canaliculata_contig876_22612_1, P_canaliculata_contig2_9998_1, P_canaliculata_contig77733_21439_1, P_canaliculata_contig11183_1536_1, P_canaliculata_contig71_20622_1, P_canaliculata_contig13134_4066_1, P_canaliculata_contig1737_8785_1, P_canaliculata_contig2858_13083_1, P_canaliculata_contig6364_19736_1, P_canaliculata_contig37445_15269_1, P_canaliculata_contig1471_5947_1, P_canaliculata_contig3347_14366_1, P_canaliculata_contig9293_23291_1

Subsystem: folate polyglutamylation